L-leucine biosynthesis in Anaerotignum lactatifermentans DSM 14214

Class: Amino-acid biosynthesis. Proteins placed by automatic annotation (unreviewed entries).

Sub-pathway: L-leucine from 3-methyl-2-oxobutanoate
Step 1 of 4: 2-isopropylmalate synthase (EC 2.3.3.13). Genes: leuA (SAMN02745138_03250, A0A1M6ZN97)
  3-methyl-2-oxobutanoate + acetyl-CoA + H2O = (2S)-2-isopropylmalate + CoA + H(+) [RHEA:21524]
Step 2 of 4: 3-isopropylmalate dehydratase (EC 4.2.1.33). Genes: leuC (SAMN02745138_03249, A0A1M6ZMZ7), leuD (SAMN02745138_03248, A0A1M6ZN16)
  (2R,3S)-3-isopropylmalate = (2S)-2-isopropylmalate [RHEA:32287]
Step 3 of 4: 3-isopropylmalate dehydrogenase (EC 1.1.1.85). Genes: leuB (SAMN02745138_03247, A0A1M6ZMX8)
  (2R,3S)-3-isopropylmalate + NAD(+) = 4-methyl-2-oxopentanoate + CO2 + NADH [RHEA:32271]
